Carbohydrate metabolism > starch metabolism > degradation > phosphorylation > dikinase regulator (ESV1)
Carpinus fangiana, MapMan bin assignment (PLAZA 5.0)

Identifier: 3.2.3.1.3
Parent bin: Carbohydrate metabolism > starch metabolism > degradation > phosphorylation

Genes assigned to this bin (1):
- Cfa014064
